Organism: Alteromonas hispanica. Proteins placed by automatic annotation (unreviewed entries).

Sub-pathway: CMP-3-deoxy-D-manno-octulosonate from 3-deoxy-D-manno-octulosonate and CTP
Step 1 of 1: 3-deoxy-manno-octulosonate cytidylyltransferase (EC 2.7.7.38). Genes: kdsB (GTW09_01235, A0A6L9MQG6)
  3-deoxy-alpha-D-manno-oct-2-ulosonate + CTP = CMP-3-deoxy-beta-D-manno-octulosonate + diphosphate [RHEA:23448]

Pathway: CMP-3-deoxy-D-manno-octulosonate biosynthesis (nucleotide-sugar biosynthesis) in Alteromonas hispanica.
